Pyridoxal 5'-phosphate salvage pathway

Organism: Brassica oleracea
Source: Plant Reactome R-BOL-1119534; GO: pyridoxal 5'-phosphate salvage (GO:0009443)

Inferred computationally, by protein orthology, from the curated rice pathway; names of forms and residue numbers follow that pathway's proteins.

Parent pathway: Cofactor biosyntheses

Steps, following the curated links (steps without a link are placed after those that make their inputs):

1. ATP+pyridoxamine->ADP+pyridoxamine 5'-phosphate
ATP + PXA -> PXAP + ADP
Compartment: cytosol
Catalyst: LOC106337418, pyridoxal kinase activity (EC 2.7.1.35)
Where:
  PXA = pyridoxamine
  PXAP = pyridoxamine 5'-phosphate
Next: step 2

2. Pyridoxamine-phosphate oxidase
PXAP + H2O + O2 -> H2O2 + NH3 + PXLP
Compartment: cytosol
Catalyst: pyridoxal 5'-phosphate synthase, pyridoxamine phosphate oxidase activity (EC 1.4.3.5)
Where:
  PXLP = pyridoxal 5'-phosphate(2-)
  pyridoxal 5'-phosphate synthase = any of Homologues of pyridoxamine 5'-phosphate oxidase family protein (LOC_OS03G02450.1), Homologues of pyridoxamine 5'-phosphate oxidase family protein (LOC_OS02G05500.1), LOC106320480
  Homologues of pyridoxamine 5'-phosphate oxidase family protein (LOC_OS03G02450.1) = any of Bo01827s010, LOC106337335
  Homologues of pyridoxamine 5'-phosphate oxidase family protein (LOC_OS02G05500.1) = any of LOC106336333, Bo5g103600, LOC106314681, Bo5g103610, LOC106296786

3. pyridoxal 5'-phosphate synthase
PDXP + O2 -> H2O2 + PXLP
Compartment: cytosol
Catalyst: pyridoxal 5'-phosphate synthase, pyridoxamine phosphate oxidase activity (EC 1.4.3.5)
Where:
  PDXP = pyridoxine 5'-phosphate

4. Pyridoxal kinase
ATP + PXL -> ADP + PXLP
Compartment: cytosol
Catalyst: LOC106337418, pyridoxal kinase activity (EC 2.7.1.35)
Where:
  PXL = pyridoxal

Participating genes (9): Bo01827s010, Bo5g103600, Bo5g103610, LOC106296786, LOC106314681, LOC106320480, LOC106336333, LOC106337335, LOC106337418